(R)-pantothenate biosynthesis in Sodalis ligni

Class: Cofactor biosynthesis. Proteins placed by automatic annotation (unreviewed entries).

Sub-pathway: (R)-pantoate from 3-methyl-2-oxobutanoate
Step 1 of 2: 3-methyl-2-oxobutanoate hydroxymethyltransferase (EC 2.1.2.11). Genes: panB (EZJ58_0139, A0A4R1N4P6), panB (EZJ58_4826, A0A4R1NHS1)
  (6R)-5,10-methylene-5,6,7,8-tetrahydrofolate + 3-methyl-2-oxobutanoate + H2O = 2-dehydropantoate + (6S)-5,6,7,8-tetrahydrofolate [RHEA:11824]
Step 2 of 2: 2-dehydropantoate 2-reductase (EC 1.1.1.169). Genes: EZJ58_2253 (A0A4R1N9R2), EZJ58_4247 (A0A4R1NF02), EZJ58_5066 (A0A4R1NGF5), EZJ58_5813 (A0A4R1NI93)
  (R)-pantoate + NADP(+) = 2-dehydropantoate + NADPH + H(+) [RHEA:16233]

Sub-pathway: beta-alanine from L-aspartate
Step 1 of 1: aspartate 1-decarboxylase (EC 4.1.1.11). Genes: panD (EZJ58_4824, A0A4R1NHM7)
  L-aspartate + H(+) = beta-alanine + CO2 [RHEA:19497]

Sub-pathway: (R)-pantothenate from (R)-pantoate and beta-alanine
Step 1 of 1: pantoate--beta-alanine ligase (AMP-forming) (EC 6.3.2.1). Genes: panC (EZJ58_4825, A0A4V2Q3G0)
  (R)-pantoate + beta-alanine + ATP = (R)-pantothenate + AMP + diphosphate + H(+) [RHEA:10912]
